One subsystem of EMBL GEMs Desulfovibrio putealis DSM 16056, a genome-scale metabolic model of Desulfovibrio putealis DSM 16056: 12 reactions and 13 genes.
The model file names no subsystems; reactions are grouped by the subsystem or pathway that their identifiers have in BiGG, VMH, KEGG or MetaCyc, so a group may be only a fragment of its pathway.

1. Glucose 6-phosphate dehydrogenase, EC 1.1.1.49
   D-Glucose 6-phosphate + NADP+ <=> 6-phospho-D-glucono-1,5-lactone + H+ + NADPH  (cytosol)
   Genes: WP_051272680.1

2. 6-phosphogluconolactonase, EC 3.1.1.31
   6-phospho-D-glucono-1,5-lactone + H2O => 6-Phospho-D-gluconate + H+  (cytosol)
   Genes: WP_027191978.1

3. Phosphogluconate dehydrogenase, EC 1.1.1.44
   6-Phospho-D-gluconate + NADP+ => CO2 + NADPH + D-Ribulose 5-phosphate  (cytosol)
   Genes: WP_027191977.1

4. Ribulose 5-phosphate 3-epimerase, EC 5.1.3.1
   D-Ribulose 5-phosphate <=> D-Xylulose 5-phosphate  (cytosol)
   Genes: WP_027191932.1 or WP_027192290.1

5. Transketolase, EC 2.2.1.1
   Alpha-D-Ribose 5-phosphate + D-Xylulose 5-phosphate <=> Glyceraldehyde 3-phosphate + Sedoheptulose 7-phosphate  (cytosol)
   Genes: WP_027190831.1 or WP_084502459.1 or (WP_027192574.1 and WP_043646992.1)

6. Transaldolase, EC 2.2.1.2
   Glyceraldehyde 3-phosphate + Sedoheptulose 7-phosphate <=> D-Erythrose 4-phosphate + D-Fructose 6-phosphate  (cytosol)
   Genes: WP_027189900.1

7. Transketolase, EC 2.2.1.1
   D-Erythrose 4-phosphate + D-Xylulose 5-phosphate <=> D-Fructose 6-phosphate + Glyceraldehyde 3-phosphate  (cytosol)
   Genes: WP_027190831.1 or WP_084502459.1 or (WP_027192574.1 and WP_043646992.1)

8. Phosphofructokinase (s7p), EC 2.7.1.11
   ATP + Sedoheptulose 7-phosphate => ADP + H+ + Sedoheptulose 1,7-bisphosphate  (cytosol)

9. Sedoheptulose-bisphosphatase, EC 3.1.3.37
   H2O + Sedoheptulose 1,7-bisphosphate => Phosphate + Sedoheptulose 7-phosphate  (cytosol)
   Genes: WP_027189916.1

10. Ribose-5-phosphate isomerase, EC 5.3.1.6
   Alpha-D-Ribose 5-phosphate <=> D-Ribulose 5-phosphate  (cytosol)
   Genes: WP_027190830.1 or WP_027191828.1

11. Glucose 6 phosphate isomerase, EC 5.3.1.9
   D-Glucose 6-phosphate <=> Beta D glucose 6 phosphate  (cytosol)

12. Beta-D-Glucose-6-phosphate NADP+ 1-oxoreductase, EC 1.1.1.49
   NADP+ + Beta D glucose 6 phosphate => 6-phospho-D-glucono-1,5-lactone + H+ + NADPH  (cytosol)
   Genes: WP_051272680.1

Genes: WP_051272680.1, WP_027191977.1, WP_027191978.1, WP_027191932.1, WP_027192290.1, WP_027190830.1, WP_027191828.1, WP_027189916.1, WP_027189900.1, WP_027190831.1, WP_084502459.1, WP_027192574.1, WP_043646992.1

Subsystem: Pentose phosphate pathway